A KEGG organism pathway
Organism: Spirosoma oryzicola (Prokaryotes > Bacteria > Bacteroidota > Spirosoma)
Projected from a reference pathway through KEGG orthologs, so not all of it need apply to this organism.

Reaction sequence 1:
(1) alpha-D-Glucose => alpha-D-Glucose 6-phosphate. ATP + alpha-D-Glucose <=> ADP + alpha-D-Glucose 6-phosphate (R01786, EC 2.7.1.2). Catalysed by glucokinase: LQ777_17350, LQ777_18660, LQ777_23665, LQ777_25055.
(2) alpha-D-Glucose 6-phosphate <=> D-Glucose 1-phosphate. D-Glucose 1-phosphate <=> alpha-D-Glucose 6-phosphate (R00959, EC 5.4.2.2). Catalysed by phosphoglucomutase: LQ777_04085.
(3) D-Glucose 1-phosphate <=> UDP-glucose. UTP + D-Glucose 1-phosphate <=> Diphosphate + UDP-glucose (R00289, EC 2.7.7.9). Catalysed by UTP--glucose-1-phosphate uridylyltransferase: LQ777_21165, galU (LQ777_21630).

Reaction sequence 2:
(1) D-Fructose 6-phosphate <=> D-Mannose 6-phosphate. D-Mannose 6-phosphate <=> D-Fructose 6-phosphate (R00772, EC 5.3.1.8). Catalysed by mannose-6-phosphate isomerase: LQ777_18125.
(2) D-Mannose 6-phosphate <=> D-Mannose 1-phosphate (R01818, EC 5.4.2.8). Catalysed by phosphomannomutase: glmM (LQ777_05250).
(3) D-Mannose 1-phosphate <=> GDP-mannose. GTP + D-Mannose 1-phosphate <=> Diphosphate + GDP-mannose (R00885, EC 2.7.7.13). Catalysed by mannose-1-phosphate guanylyltransferase: LQ777_00880.
(4) GDP-mannose => GDP-4-dehydro-6-deoxy-D-mannose. GDP-mannose <=> GDP-4-dehydro-6-deoxy-D-mannose + H2O (R00888, EC 4.2.1.47). Catalysed by GDPmannose 4,6-dehydratase: LQ777_02145, gmd (LQ777_23650).
(5) GDP-4-dehydro-6-deoxy-D-mannose => GDP-4-amino-4,6-dideoxy-alpha-D-mannose. GDP-4-amino-4,6-dideoxy-alpha-D-mannose + 2-Oxoglutarate <=> GDP-4-dehydro-6-deoxy-D-mannose + L-Glutamate (R10460, EC 2.6.1.102). Catalysed by perosamine synthetase: LQ777_25990.

Reaction sequence 3:
(1) UDP-glucose => UDP-glucuronate. UDP-glucose + H2O + 2 NAD+ <=> UDP-glucuronate + 2 NADH + 2 H+ (R00286, EC 1.1.1.22). Catalysed by UDPglucose 6-dehydrogenase: LQ777_20375.
(2) UDP-glucuronate <=> UDP-D-galacturonate (R01385, EC 5.1.3.6). Catalysed by UDP-glucuronate 4-epimerase: LQ777_06195, LQ777_09710.

Reaction sequence 4 (genes listed for only part of it):
(1) D-Fructose 6-phosphate => D-Glucosamine 6-phosphate. L-Glutamine + D-Fructose 6-phosphate <=> L-Glutamate + D-Glucosamine 6-phosphate (R00768, EC 2.6.1.16). Catalysed by glutamine---fructose-6-phosphate transaminase (isomerizing): glmS (LQ777_07460).
(2) D-Glucosamine 6-phosphate <=> alpha-D-Glucosamine 1-phosphate. Reaction R02060. No gene is listed for this step.
(3) alpha-D-Glucosamine 1-phosphate => N-Acetyl-alpha-D-glucosamine 1-phosphate. Reaction R05332. No gene is listed for this step.
(4) N-Acetyl-alpha-D-glucosamine 1-phosphate => UDP-N-acetyl-alpha-D-glucosamine. Reaction R00416. No gene is listed for this step.
(5) UDP-N-acetyl-alpha-D-glucosamine => UDP-N-acetyl-3-(1-carboxyvinyl)-D-glucosamine. Phosphoenolpyruvate + UDP-N-acetyl-alpha-D-glucosamine <=> UDP-N-acetyl-3-(1-carboxyvinyl)-D-glucosamine + Orthophosphate (R00660, EC 2.5.1.7). Catalysed by UDP-N-acetylglucosamine 1-carboxyvinyltransferase: murA (LQ777_04345).
(6) UDP-N-acetyl-3-(1-carboxyvinyl)-D-glucosamine => UDP-N-acetylmuramate. UDP-N-acetylmuramate + NAD+ <=> UDP-N-acetyl-3-(1-carboxyvinyl)-D-glucosamine + NADH + H+ (R03191, EC 1.3.1.98). Catalysed by UDP-N-acetylmuramate dehydrogenase: murB (LQ777_23660). Alternatively: UDP-N-acetylmuramate + NADP+ <=> UDP-N-acetyl-3-(1-carboxyvinyl)-D-glucosamine + NADPH + H+ (R03192, EC 1.3.1.98). Catalysed by UDP-N-acetylmuramate dehydrogenase: murB.

Further reactions:
* 1,6-Anhydro-N-acetyl-beta-muramate => N-Acetylmuramic acid 6-phosphate. ATP + 1,6-Anhydro-N-acetyl-beta-muramate + H2O <=> ADP + N-Acetylmuramic acid 6-phosphate (R12755, EC 2.7.1.170). Catalysed by anhydro-N-acetylmuramic acid kinase: LQ777_01375.
* alpha-D-Galactose => alpha-D-Galactose 1-phosphate. ATP + alpha-D-Galactose <=> ADP + alpha-D-Galactose 1-phosphate (R01092, EC 2.7.1.6). Catalysed by galactokinase: LQ777_13180, galK (LQ777_19475).
* UDP-glucose <=> UDP-alpha-D-galactose (R00291, EC 5.1.3.2). Catalysed by UDP-glucose 4-epimerase: galE (LQ777_02670).
* D-Glucuronate => D-Glucuronate 1-phosphate. ATP + D-Glucuronate <=> ADP + D-Glucuronate 1-phosphate (R01476, EC 2.7.1.43). Catalysed by glucuronokinase: LQ777_21635.
* D-Glucosamine 6-phosphate => D-Fructose 6-phosphate. D-Glucosamine 6-phosphate + H2O <=> D-Fructose 6-phosphate + Ammonia (R00765, EC 3.5.99.6). Catalysed by glucosamine-6-phosphate deaminase: nagB (LQ777_23820), LQ777_25850.
* UDP-N-acetyl-alpha-D-glucosamine <=> UDP-N-acetyl-D-mannosamine (R00420, EC 5.1.3.14). Catalysed by UDP-N-acetylglucosamine 2-epimerase (non-hydrolysing): wecB (LQ777_06590).
* Chitin => N-Acetyl-D-glucosamine. Chitin + H2O <=> N-Acetyl-D-glucosamine + Chitin (R01206, EC 3.2.1.14). Catalysed by chitinase: LQ777_13675, LQ777_18120.
* N-Acetyl-D-glucosamine <=> N-Acetyl-D-mannosamine (R01207, EC 5.1.3.8). Catalysed by N-acylglucosamine 2-epimerase: LQ777_00725, LQ777_05600.
* N-Acetyl-D-glucosamine 6-phosphate => D-Glucosamine 6-phosphate. N-Acetyl-D-glucosamine 6-phosphate + H2O <=> D-Glucosamine 6-phosphate + Acetate (R02059, EC 3.5.1.25). Catalysed by N-acetylglucosamine-6-phosphate deacetylase: nagA (LQ777_14250), nagA (LQ777_25830).
* Chitin => Chitobiose. Chitin + H2O <=> Chitobiose + Chitin (R02334, EC 3.2.1.14). Catalysed by chitinase: LQ777_13675, LQ777_18120.
* Chitobiose => N-Acetyl-D-glucosamine. Chitobiose + H2O <=> 2 N-Acetyl-D-glucosamine (R00022, EC 3.2.1.52). Catalysed by beta-N-acetylhexosaminidase: LQ777_01015, LQ777_17245; hexosaminidase: LQ777_03205, LQ777_05630, LQ777_08035, LQ777_08465, LQ777_13460, LQ777_18630.
* N-Acetylmuramic acid 6-phosphate <=> N-Acetyl-D-glucosamine 6-phosphate. (R)-Lactate + N-Acetyl-D-glucosamine 6-phosphate <=> N-Acetylmuramic acid 6-phosphate + H2O (R08555, EC 4.2.1.126). Catalysed by N-acetylmuramic acid 6-phosphate etherase: murQ (LQ777_00720).
* alpha-D-Glucose 6-phosphate <=> beta-D-Fructose 6-phosphate (R02740, EC 5.3.1.9). Catalysed by glucose-6-phosphate isomerase: pgi (LQ777_18770).
* alpha-D-Glucose 6-phosphate <=> D-Fructose 6-phosphate (R13199, EC 5.3.1.9). Catalysed by glucose-6-phosphate isomerase: pgi.
* D-Glucose 1-phosphate <=> CDP-glucose. CTP + D-Glucose 1-phosphate <=> Diphosphate + CDP-glucose (R00956, EC 2.7.7.33). Catalysed by glucose-1-phosphate cytidylyltransferase: rfbF (LQ777_22470).
* 1,4-beta-D-Xylan => D-Xylose. D-Xylose + 1,4-beta-D-Xylan <=> 1,4-beta-D-Xylan + H2O (R01433, EC 3.2.1.37). Catalysed by xylan 1,4-beta-xylosidase: LQ777_25965, LQ777_27270, LQ777_16745.
* Arabinan => L-Arabinose. Arabinan + H2O <=> Arabinan + L-Arabinose (R01762, EC 3.2.1.55). Catalysed by alpha-L-arabinofuranosidase: LQ777_01900.
* GDP-mannose <=> GDP-L-galactose (R00889, EC 5.1.3.18). Catalysed by GDP-D-mannose 3', 5'-epimerase: LQ777_19060.
* GDP-mannose <=> GDP-L-gulose (R07672, EC 5.1.3.18). Catalysed by GDP-D-mannose 3', 5'-epimerase: LQ777_19060.
* GDP-L-fucose <=> GDP-4-dehydro-6-deoxy-D-mannose. GDP-L-fucose + NADP+ <=> GDP-4-dehydro-6-deoxy-D-mannose + NADPH + H+ (R05692, EC 1.1.1.271). Catalysed by GDP-L-fucose synthase: LQ777_01350.
* D-Fructose => D-Fructose 6-phosphate. ATP + D-Fructose <=> ADP + D-Fructose 6-phosphate (R00760, EC 2.7.1.4). Catalysed by fructokinase: LQ777_08245, LQ777_13955, LQ777_15115.

Other genes on the map:
* LQ777_26125: Gfo/Idh/MocA family oxidoreductase [K13016; EC 1.1.1.335]
* LQ777_03620: Gfo/Idh/MocA family oxidoreductase [K13020; EC 1.1.1.335]
* LQ777_26135: DegT/DnrJ/EryC1/StrS family aminotransferase [K13017; EC 2.6.1.98]
* LQ777_26130: acetyltransferase [K13018; EC 2.3.1.201]
* wecB (LQ777_25975): UDP-N-acetylglucosamine 2-epimerase (non-hydrolyzing) [K13019; EC 5.1.3.23]
* LQ777_06550: nucleotide sugar dehydrogenase [K02474; EC 1.1.1.136, 1.1.1.-]
* LQ777_26145: nucleotide sugar dehydrogenase [K02474; EC 1.1.1.136, 1.1.1.-]
* pseB (LQ777_06145): UDP-N-acetylglucosamine 4,6-dehydratase (inverting) [K15894; EC 4.2.1.115]
* pseF (LQ777_06135): pseudaminic acid cytidylyltransferase [K15899; EC 2.7.7.81]
* rfbG (LQ777_22475): CDP-glucose 4,6-dehydratase [K01709; EC 4.2.1.45]
* LQ777_00945: NAD-dependent epimerase/dehydratase family protein [K12454; EC 5.1.3.10]
* LQ777_14295: NAD-dependent epimerase/dehydratase family protein [K12454; EC 5.1.3.10]

This pathway is Amino sugar and nucleotide sugar metabolism - Spirosoma oryzicola.
KEGG pathway soq00520
Class: Metabolism > Glycan biosynthesis and metabolism

Modules complete in this genome:
* UDP-Glc biosynthesis, Glc => UDP-Glc (M00549)
* UDP-GlcA/GalA biosynthesis, UDP-Glc => UDP-GlcA => UDP-GalA (M00999)
* GDP-D-Rha4N biosynthesis, Fru-6P => GDP-D-Rha4N (M01006)
* UDP-Galf biosynthesis, UDP-Glc => UDP-Galf (M01004)
* GDP-Man biosynthesis, Fru-6P => GDP-Man (M01000)
